Organism: Solanum tuberosum
Source: MapMan bin assignment (Mercator4 v7, UniTato)

Subgroup 1 (1):
Soltu.DM.06G032440

MapMan bin: 3 > 1 > 5
Identifier: 3.1.5
Parent bin: Carbohydrate metabolism > sucrose metabolism
Child terms with annotated genes: 3 > 1 > 5 > 1 (1)
